One subsystem of Path2Models BMID000000142423, a genome-scale metabolic model of Candidatus Blochmannia chromaiodes str. 640: 3 reactions and 2 genes.
The model assigns no subsystems; reactions are grouped by the KEGG pathway of their KEGG reaction, so a group may be only a fragment of its pathway. Arrows are two-way because the pipeline did not curate directions.

- H(+) + L-glutamine zwitterion + ADP + phosphate <-> NH4(+) + ATP + L-glutamate in the intracellular. L-Glutamate:ammonia ligase (ADP-forming) (EC 6.3.1.2), encoded by BCHRO640_666.
- (6R)-5,10-methylenetetrahydrofolate + H2O + glycine <-> L-serine + (6S)-5,6,7,8-tetrahydrofolate in the intracellular. 5,10-Methylenetetrahydrofolate:glycine hydroxymethyltransferase (EC 2.1.2.1), encoded by BCHRO640_571.
- L-serine + glyoxylate <-> glycine + 3-hydroxypyruvate in the intracellular. L-Serine:glyoxylate aminotransferase (EC 2.6.1.45), encoded by BCHRO640_571.

Genes: BCHRO640_666, BCHRO640_571

Subsystem: Glyoxylate and dicarboxylate metabolism